Organism: Magnetospira QH-2, genome GCF_000968135.1 (Alphaproteobacteria); 12 of 12 orthologous groups of one pathway present.

- ModA, ABC-type molybdate transport system, periplasmic component (COG0725): MGMAQ_RS13950 (WP_046022015.1, 250 aa)
- ModB, ABC-type molybdate transport system, permease component (COG4149): MGMAQ_RS05705 (WP_148560861.1, 235 aa), MGMAQ_RS17095 (WP_046022502.1, 224 aa)
- ModC, ABC-type molybdate transport system, ATPase component (COG4148): MGMAQ_RS05710 (WP_046020787.1, 370 aa), MGMAQ_RS17100 (WP_046022503.1, 360 aa)
- MoaA, GTP 3',8-cyclase MoaA (COG2896; EC 4.1.99.22): MGMAQ_RS10575 (WP_046021521.1, 330 aa)
- MoaC, Molybdenum cofactor biosynthesis enzyme MoaC (COG0315; EC 4.6.1.17): MGMAQ_RS09945 (WP_046021424.1, 158 aa)
- MoaE, Molybdopterin synthase catalytic subunit MoaE (COG0314; EC 2.8.1.12): MGMAQ_RS14490 (WP_046022103.1, 152 aa)
- MoaD, Molybdopterin synthase sulfur carrier subunit MoaD (COG1977; EC 2.8.1.12): MGMAQ_RS14485 (WP_046022102.1, 83 aa)
- MobA, Molybdopterin-guanine dinucleotide biosynthesis protein A (COG0746; EC 2.7.7.77): MGMAQ_RS10570 (WP_046021520.1, 204 aa)
- MobB, Molybdopterin-guanine dinucleotide biosynthesis adapter protein (COG1763): MGMAQ_RS14480 (WP_046022101.1, 166 aa)
- ThiF, Molybdopterin biosynthesis adenylyltransferase (COG0476; EC 2.7.7.80): MGMAQ_RS18855 (WP_082085545.1, 258 aa)
- MoeA, Molybdopterin Mo-transferase (COG0303; EC 2.10.1.1): MGMAQ_RS05700 (WP_252508683.1, 412 aa), MGMAQ_RS09950 (WP_046021425.1, 397 aa), MGMAQ_RS15735 (WP_046022297.1, 537 aa)
- MoaB, Molybdopterin adenylyltransferase MoaB/MogA (COG0521; EC 2.7.7.75): MGMAQ_RS16805 (WP_046022458.1, 177 aa)

Pathway or system: Molybdopterin biosynthesis.
